Toluene degradation - Amycolatopsis rhabdoformis
KEGG pathway arhd00623
Organism: Amycolatopsis rhabdoformis (Prokaryotes > Bacteria > Actinomycetota > Amycolatopsis)
Projected from a reference pathway through KEGG orthologs, so not all of it need apply to this organism.
Only part of this genome's gene assignments is listed here.
Class: Metabolism > Xenobiotics biodegradation and metabolism

[Toluene degradation, toluene => benzoate (module M00538, complete in this genome)]
Step 1: Toluene => Benzyl alcohol. Benzyl alcohol + 2 Oxidized ferredoxin + H2O <=> Toluene + Oxygen + 2 Reduced ferredoxin + 2 H+ (R02550, EC 1.14.15.26, 1.14.13.-). Catalysed by toluene monooxygenase system ferredoxin subunit: VSH64_15620.
Step 2: Benzyl alcohol => Benzaldehyde. Benzyl alcohol + NAD+ <=> Benzaldehyde + NADH + H+ (R01763, EC 1.1.1.90). Catalysed by aryl-alcohol dehydrogenase: VSH64_07820, VSH64_18020, VSH64_25730.
Step 3: Benzaldehyde => Benzoate. Reaction R01419.

[Further reactions]
  Toluene => 3-Cresol. Toluene + Oxygen + NADPH + H+ <=> 3-Cresol + NADP+ + H2O (R03562, EC 1.14.13.-). Catalysed by toluene monooxygenase system ferredoxin subunit: VSH64_15620.
  Toluene => 4-Cresol. Toluene + NADH + H+ + Oxygen <=> 4-Cresol + NAD+ + H2O (R05666, EC 1.14.13.236). Catalysed by toluene monooxygenase system ferredoxin subunit: VSH64_15620.
  4-Methylcatechol => 3-Methyl-cis,cis-hexadienedioate. 4-Methylcatechol + Oxygen <=> 3-Methyl-cis,cis-hexadienedioate (R05299, EC 1.13.11.1). Catalysed by catechol 1,2-dioxygenase: catA (VSH64_19145), catA (VSH64_31580).
  3-Chloro-2-methyldienelactone => 3-Chloro-2-methylmaleylacetate. 3-Chloro-2-methyldienelactone + H2O <=> 3-Chloro-2-methylmaleylacetate (R09220, EC 3.1.1.45). Catalysed by carboxymethylenebutenolidase: VSH64_13750, VSH64_38630.
  2-Chloro-5-methyl-cis-dienelactone => 2-Chloro-5-methylmaleylacetate. 2-Chloro-5-methyl-cis-dienelactone + H2O <=> 2-Chloro-5-methylmaleylacetate (R09222, EC 3.1.1.45). Catalysed by carboxymethylenebutenolidase: VSH64_13750, VSH64_38630.
  2-Chloro-5-methylmaleylacetate => 5-Methylmaleylacetate. 2-Chloro-5-methylmaleylacetate + NADH + H+ <=> 5-Methylmaleylacetate + NAD+ + Hydrochloric acid (R09223, EC 1.3.1.32). Catalysed by maleylacetate reductase: VSH64_45320, VSH64_45325, VSH64_45500.
  5-Methylmaleylacetate => 2-Methyl-3-oxoadipate. 5-Methylmaleylacetate + NADH + H+ <=> 2-Methyl-3-oxoadipate + NAD+ (R09224, EC 1.3.1.32). Catalysed by maleylacetate reductase: VSH64_45320, VSH64_45325, VSH64_45500.

[Modules complete in this genome]
  Toluene degradation, toluene => benzoate (M00538)
